Valine, leucine and isoleucine degradation in Kluyveromyces lactis
Subsystem of ecModel_batch_curated (Yeast-Species-GEMs, ec_Kluyveromyces_lactis_GEM), a genome-scale metabolic model of Kluyveromyces lactis. It holds 59 reactions and 19 genes.

- (2S)-2-isopropyl-3-oxosuccinate + H+ => 4-methyl-2-oxopentanoate + carbon dioxide in the cytoplasm. 2-oxo-4-methyl-3-carboxypentanoate decarboxylation (EC 2.6.1.42), encoded by BAT2 [YJR148W].
- 4-methyl-2-oxopentanoate + L-glutamate => 2-oxoglutarate + L-leucine in the cytoplasm. leucine transaminase (reversible) (EC 2.6.1.42), encoded by BAT2 [YJR148W].
- 2-oxoglutarate + L-isoleucine => (S)-3-methyl-2-oxopentanoate + L-glutamate in the cytoplasm. isoleucine transaminase (EC 2.6.1.42), encoded by BAT2 [YJR148W].
- (S)-3-methyl-2-oxopentanoate + L-glutamate => 2-oxoglutarate + L-isoleucine in the cytoplasm. isoleucine transaminase (reversible) (EC 2.6.1.42), encoded by BAT2 [YJR148W].
- 2-oxoglutarate + L-leucine => 4-methyl-2-oxopentanoate + L-glutamate in the cytoplasm. leucine transaminase (EC 2.6.1.42), encoded by BAT2 [YJR148W].
- 3-methyl-2-oxobutanoate + L-glutamate => 2-oxoglutarate + L-valine in the cytoplasm. valine transaminase (reversible) (EC 2.6.1.42), encoded by BAT2 [YJR148W].
- 2-oxoglutarate + L-valine => 3-methyl-2-oxobutanoate + L-glutamate in the cytoplasm. valine transaminase (EC 2.6.1.42), encoded by BAT2 [YJR148W].
- 2-oxoglutarate + gamma-aminobutyrate + 1.8038e-05 prot_Q6CJ86 => L-glutamate + succinic semialdehyde in the cytoplasm. 4-aminobutyrate transaminase (No1), encoded by UGA1 [GABAT_KLULA].
- 3-oxooctadecanoyl-CoA + coenzyme A => acetyl-CoA + palmitoyl-CoA in the peroxisome. acetyl-CoA C-acyltransferase (palmitoyl-CoA) (EC 2.3.1.16), encoded by POT1 [Q6CKG4_KLULA].
- 3-oxohexacosanoyl-CoA + coenzyme A => acetyl-CoA + tetracosanoyl-CoA in the peroxisome. acetyl-CoA C-acyltransferase (tetracosanoyl-CoA) (EC 2.3.1.16), encoded by POT1 [Q6CKG4_KLULA].
- 3-oxopalmitoyl-CoA + coenzyme A => acetyl-CoA + myristoyl-CoA in the peroxisome. acetyl-CoA C-acyltransferase (myristoyl-CoA) (EC 2.3.1.16), encoded by POT1 [Q6CKG4_KLULA].
- 3-oxotetradecanoyl-CoA + coenzyme A => acetyl-CoA + lauroyl-CoA in the peroxisome. acetyl-CoA C-acyltransferase (lauroyl-CoA) (EC 2.3.1.16), encoded by POT1 [Q6CKG4_KLULA].
- 3-oxodecanoyl-CoA + coenzyme A => acetyl-CoA + octanoyl-CoA in the peroxisome. acetyl-CoA C-acyltransferase (octanoyl-CoA) (EC 2.3.1.16), encoded by POT1 [Q6CKG4_KLULA].
- 3-oxolauroyl-CoA + coenzyme A => acetyl-CoA + decanoyl-CoA in the peroxisome. acetyl-CoA C-acyltransferase (decanoyl-CoA) (EC 2.3.1.16), encoded by POT1 [Q6CKG4_KLULA].
- acetaldehyde + H2O + NADP(+) => acetate + 2 H+ + NADPH in the cytoplasm. aldehyde dehydrogenase (acetaldehyde, NADP) (EC 1.2.1.4), encoded by ALD6 [YPL061W].
- acetaldehyde + H2O + NAD => acetate + 2 H+ + NADH in the mitochondrion. aldehyde dehydrogenase (acetylaldehyde, NAD) (EC 1.2.1.5), encoded by ALD4 [YOR374W].
- acetaldehyde + H2O + NADP(+) => acetate + 2 H+ + NADPH in the mitochondrion. aldehyde dehydrogenase (acetylaldehyde, NADP) (EC 1.2.1.5), encoded by ALD5 [Q6CU43_KLULA] or ALD4 [YOR374W].
- H2O + indol-3-ylacetaldehyde + NAD => 2 H+ + indole-3-acetate + NADH in the mitochondrion. aldehyde dehydrogenase (indole-3-acetaldehyde, NAD) (EC 1.2.1.5), encoded by ALD4 [YOR374W].
- H2O + indol-3-ylacetaldehyde + NADP(+) => 2 H+ + indole-3-acetate + NADPH in the cytoplasm. aldehyde dehydrogenase (indole-3-acetaldehyde, NADP) (EC 1.2.1.4), encoded by ALD6 [YPL061W].
- H2O + indol-3-ylacetaldehyde + NADP(+) => 2 H+ + indole-3-acetate + NADPH in the mitochondrion. aldehyde dehydrogenase (indole-3-acetaldehyde, NADP) (EC 1.2.1.5), encoded by ALD5 [Q6CU43_KLULA] or ALD4 [YOR374W].
- 4-aminobutanal + H2O + NAD => gamma-aminobutyrate + 2 H+ + NADH in the mitochondrion. Aminobutyraldehyde dehydrogenase (EC 1.2.1.5), encoded by ALD4 [YOR374W].
- coenzyme A + acetoacetyl-CoA => 2 acetyl-CoA in the peroxisome. acetyl-CoA C-acyltransferase (acetyl-CoA) (EC 2.3.1.16), encoded by POT1 [Q6CKG4_KLULA].
- coenzyme A + 3-oxohexanoyl-CoA => acetyl-CoA + butanoyl-CoA in the peroxisome. acetyl-CoA C-acyltransferase (butanoyl-CoA) (EC 2.3.1.16), encoded by POT1 [Q6CKG4_KLULA].
- coenzyme A + 3-oxooctanoyl-CoA => acetyl-CoA + hexanoyl-CoA in the peroxisome. acetyl-CoA C-acyltransferase (hexanoyl-CoA) (EC 2.3.1.16), encoded by POT1 [Q6CKG4_KLULA].
- coenzyme A + 3-oxoicosanoyl-CoA => acetyl-CoA + stearoyl-CoA in the peroxisome. acetyl-CoA C-acyltransferase (stearoyl-CoA) (EC 2.3.1.16), encoded by POT1 [Q6CKG4_KLULA].
- coenzyme A + 3-oxodocosanoyl-CoA => acetyl-CoA + icosanoyl-CoA in the peroxisome. acetyl-CoA C-acyltransferase (icosanoyl-CoA) (EC 2.3.1.16), encoded by POT1 [Q6CKG4_KLULA].
- coenzyme A + 3-oxotetracosanoyl-CoA => acetyl-CoA + docosanoyl-CoA in the peroxisome. acetyl-CoA C-acyltransferase (docosanoyl-CoA) (EC 2.3.1.16), encoded by POT1 [Q6CKG4_KLULA].
- coenzyme A + 3-oxo-cis-hexadec-9-enoyl-CoA => acetyl-CoA + cis-tetradec-7-enoyl-CoA in the peroxisome. acetyl-CoA C-acyltransferase (cis-tetradec-7-enoyl-CoA) (EC 2.3.1.16), encoded by POT1 [Q6CKG4_KLULA].
- coenzyme A + 3-oxo-cis-tetradec-7-enoyl-CoA => acetyl-CoA + cis-dodec-5-enoyl-CoA in the peroxisome. acetyl-CoA C-acyltransferase (cis-dodec-5-enoyl-CoA) (EC 2.3.1.16), encoded by POT1 [Q6CKG4_KLULA].
- coenzyme A + 3-oxo-cis-dodec-5-enoyl-CoA => acetyl-CoA + cis-dec-3-enoyl-CoA in the peroxisome. acetyl-CoA C-acyltransferase (cis-dec-3-enoyl-CoA) (EC 2.3.1.16), encoded by POT1 [Q6CKG4_KLULA].
- coenzyme A + 3-oxo-cis-octadec-9-enoyl-CoA => acetyl-CoA + cis-hexadec-7-enoyl-CoA in the peroxisome. acetyl-CoA C-acyltransferase (cis-hexadec-7-enoyl-CoA) (EC 2.3.1.16), encoded by POT1 [Q6CKG4_KLULA].
- coenzyme A + 3-oxo-cis-hexadec-7-enoyl-CoA => acetyl-CoA + cis-tetradec-5-enoyl-CoA in the peroxisome. acetyl-CoA C-acyltransferase (cis-tetradec-5-enoyl-CoA) (EC 2.3.1.16), encoded by POT1 [Q6CKG4_KLULA].
- coenzyme A + 3-oxo-cis-tetradec-5-enoyl-CoA => acetyl-CoA + cis-dodec-3-enoyl-CoA in the peroxisome. acetyl-CoA C-acyltransferase (cis-dodec-3-enoyl-CoA) (EC 2.3.1.16), encoded by POT1 [Q6CKG4_KLULA].
- (2S)-2-isopropyl-3-oxosuccinate [mitochondrion] + H+ [mitochondrion] + 2.2474e-07 prot_Q6CX88 [cytoplasm] => 4-methyl-2-oxopentanoate [mitochondrion] + carbon dioxide [mitochondrion]. 2-oxo-4-methyl-3-carboxypentanoate decarboxylation (No1), encoded by BAT1 [Q6CX88_KLULA].
- 4-methyl-2-oxopentanoate [mitochondrion] + L-glutamate [mitochondrion] + 2.584e-07 prot_Q6CX88 [cytoplasm] => 2-oxoglutarate [mitochondrion] + L-leucine [mitochondrion]. leucine transaminase (reversible) (No1), encoded by BAT1 [Q6CX88_KLULA].
- 2-oxoglutarate [mitochondrion] + L-isoleucine [mitochondrion] + 2.584e-07 prot_Q6CX88 [cytoplasm] => (S)-3-methyl-2-oxopentanoate [mitochondrion] + L-glutamate [mitochondrion]. isoleucine transaminase (No1), encoded by BAT1 [Q6CX88_KLULA].
- (S)-3-methyl-2-oxopentanoate [mitochondrion] + L-glutamate [mitochondrion] + 2.584e-07 prot_Q6CX88 [cytoplasm] => 2-oxoglutarate [mitochondrion] + L-isoleucine [mitochondrion]. isoleucine transaminase (reversible) (No1), encoded by BAT1 [Q6CX88_KLULA].
- 2-oxoglutarate [mitochondrion] + L-leucine [mitochondrion] + 3.0933e-07 prot_Q6CX88 [cytoplasm] => 4-methyl-2-oxopentanoate [mitochondrion] + L-glutamate [mitochondrion]. leucine transaminase (No1), encoded by BAT1 [Q6CX88_KLULA].
- 3-methyl-2-oxobutanoate [mitochondrion] + L-glutamate [mitochondrion] + 2.584e-07 prot_Q6CX88 [cytoplasm] => 2-oxoglutarate [mitochondrion] + L-valine [mitochondrion]. valine transaminase, mitochondiral (reversible) (No1), encoded by BAT1 [Q6CX88_KLULA].
- 2-oxoglutarate [mitochondrion] + H+ [mitochondrion] + lipoamide [mitochondrion] + 4.2801e-07 prot_Q6CR80 [cytoplasm] + 4.2801e-07 prot_Q6CLA7 [cytoplasm] + 4.2801e-07 prot_Q6CQK0 [cytoplasm] => carbon dioxide [mitochondrion] + S(8)-succinyldihydrolipoamide [mitochondrion]. oxoglutarate dehydrogenase (lipoamide) (No1), encoded by KGD2 [Q6CQK0_KLULA] and LPD1 [Q6CR80_KLULA] and KGD1 [Q6CLA7_KLULA].
- coenzyme A [mitochondrion] + S(8)-succinyldihydrolipoamide [mitochondrion] + 3.0899e-07 prot_Q6CR80 [cytoplasm] + 3.0899e-07 prot_Q6CLA7 [cytoplasm] + 3.0899e-07 prot_Q6CQK0 [cytoplasm] => dihydrolipoamide [mitochondrion] + succinyl-CoA [mitochondrion]. oxoglutarate dehydrogenase (dihydrolipoamide S-succinyltransferase) (No1), encoded by KGD2 [Q6CQK0_KLULA] and LPD1 [Q6CR80_KLULA] and KGD1 [Q6CLA7_KLULA].
- dihydrolipoamide + NAD => pmet_r_0505 in the mitochondrion. glycine-cleavage complex (lipoamide) (arm), encoded by (GCV3 [Q6CY31_KLULA] and GCV1 [Q6CW56_KLULA] and LPD1 [Q6CR80_KLULA] and GCV2 [Q6CR09_KLULA]) or (KGD2 [Q6CQK0_KLULA] and LPD1 [Q6CR80_KLULA] and KGD1 [Q6CLA7_KLULA]).
- 3.0899e-07 prot_Q6CR09 [cytoplasm] + 3.0899e-07 prot_Q6CR80 [cytoplasm] + 3.0899e-07 prot_Q6CW56 [cytoplasm] + 3.0899e-07 prot_Q6CY31 [cytoplasm] + pmet_r_0505 [mitochondrion] => H+ [mitochondrion] + lipoamide [mitochondrion] + NADH [mitochondrion]. glycine-cleavage complex (lipoamide) (No1), encoded by GCV3 [Q6CY31_KLULA] and GCV1 [Q6CW56_KLULA] and LPD1 [Q6CR80_KLULA] and GCV2 [Q6CR09_KLULA].
- H+ [mitochondrion] + L-glycine [mitochondrion] + lipoamide [mitochondrion] + 4.2801e-07 prot_Q6CR09 [cytoplasm] + 4.2801e-07 prot_Q6CR80 [cytoplasm] + 4.2801e-07 prot_Q6CW56 [cytoplasm] + 4.2801e-07 prot_Q6CY31 [cytoplasm] => carbon dioxide [mitochondrion] + S(8)-aminomethyldihydrolipoamide [mitochondrion]. glycine-cleavage complex (lipoamide) (No1), encoded by GCV3 [Q6CY31_KLULA] and GCV1 [Q6CW56_KLULA] and LPD1 [Q6CR80_KLULA] and GCV2 [Q6CR09_KLULA].
- S(8)-aminomethyldihydrolipoamide [mitochondrion] + THF [mitochondrion] + 3.0899e-07 prot_Q6CR09 [cytoplasm] + 3.0899e-07 prot_Q6CR80 [cytoplasm] + 3.0899e-07 prot_Q6CW56 [cytoplasm] + 3.0899e-07 prot_Q6CY31 [cytoplasm] => 5,10-methylenetetrahydrofolate [mitochondrion] + ammonium [mitochondrion] + dihydrolipoamide [mitochondrion]. glycine-cleavage system (lipoamide) (No1), encoded by GCV3 [Q6CY31_KLULA] and GCV1 [Q6CW56_KLULA] and LPD1 [Q6CR80_KLULA] and GCV2 [Q6CR09_KLULA].
- 3.0899e-07 prot_Q6CR80 [cytoplasm] + pmet_r_0505 [mitochondrion] + 3.0899e-07 prot_Q6CLA7 [cytoplasm] + 3.0899e-07 prot_Q6CQK0 [cytoplasm] => H+ [mitochondrion] + lipoamide [mitochondrion] + NADH [mitochondrion]. glycine-cleavage complex (lipoamide) (No2), encoded by KGD2 [Q6CQK0_KLULA] and LPD1 [Q6CR80_KLULA] and KGD1 [Q6CLA7_KLULA].
- 2-oxoglutarate [mitochondrion] + L-valine [mitochondrion] + 2.2474e-07 prot_Q6CX88 [cytoplasm] => 3-methyl-2-oxobutanoate [mitochondrion] + L-glutamate [mitochondrion]. valine transaminase, mitochondiral (No1), encoded by BAT1 [Q6CX88_KLULA].
- L-glycine [mitochondrion] + NAD [mitochondrion] + THF [mitochondrion] + 3.0899e-07 prot_Q6CR09 [cytoplasm] + 3.0899e-07 prot_Q6CR80 [cytoplasm] + 3.0899e-07 prot_Q6CW56 [cytoplasm] + 3.0899e-07 prot_Q6CY31 [cytoplasm] => 5,10-methylenetetrahydrofolate [mitochondrion] + ammonium [mitochondrion] + carbon dioxide [mitochondrion] + NADH [mitochondrion]. glycine cleavage system (No1), encoded by GCV3 [Q6CY31_KLULA] and GCV1 [Q6CW56_KLULA] and LPD1 [Q6CR80_KLULA] and GCV2 [Q6CR09_KLULA].
- coenzyme A [mitochondrion] + NAD [mitochondrion] + pyruvate [mitochondrion] + 3.9739e-06 prot_Q6CR80 [cytoplasm] + 3.9739e-06 prot_O13366 [cytoplasm] + 3.9739e-06 prot_Q6CKM3 [cytoplasm] + 3.9739e-06 prot_Q6CL95 [cytoplasm] + 3.9739e-06 prot_Q6CNU8 [cytoplasm] => acetyl-CoA [mitochondrion] + carbon dioxide [mitochondrion] + NADH [mitochondrion]. pyruvate dehydrogenase (No1), encoded by PDB1 [Q6CKM3_KLULA] and PDA1 [ODPA_KLULA] and LPD1 [Q6CR80_KLULA] and PDX1 [Q6CNU8_KLULA] and LAT1 [Q6CL95_KLULA].
- 2 acetyl-CoA => acetoacetyl-CoA + coenzyme A in the mitochondrion. acetyl-CoA C-acetyltransferase (EC 2.3.1.9), encoded by ERG10 [Q6CR40_KLULA].
- acetoacetyl-CoA + coenzyme A => 2 acetyl-CoA in the mitochondrion. acetyl-CoA C-acetyltransferase (reversible) (EC 2.3.1.9), encoded by ERG10 [Q6CR40_KLULA].
- acetoacetyl-CoA [mitochondrion] + acetyl-CoA [mitochondrion] + H2O [mitochondrion] + 8.33334e-06 prot_Q6CRB0 [cytoplasm] => 3-hydroxy-3-methylglutaryl-CoA [mitochondrion] + coenzyme A [mitochondrion] + H+ [mitochondrion]. hydroxymethylglutaryl CoA synthase (No1), encoded by ERG13 [Q6CRB0_KLULA].
- 5,10-methenyl-THF [mitochondrion] + H2O [mitochondrion] + 3.0899e-07 prot_Q6CR09 [cytoplasm] + 3.0899e-07 prot_Q6CR80 [cytoplasm] + 3.0899e-07 prot_Q6CW56 [cytoplasm] + 3.0899e-07 prot_Q6CY31 [cytoplasm] => 5-formyltetrahydrofolic acid [mitochondrion] + H+ [mitochondrion]. tetrahydrofolate aminomethyltransferase (No1), encoded by GCV3 [Q6CY31_KLULA] and GCV1 [Q6CW56_KLULA] and LPD1 [Q6CR80_KLULA] and GCV2 [Q6CR09_KLULA].
- 2 acetyl-CoA => acetoacetyl-CoA + coenzyme A in the cytoplasm. acetyl-CoA C-acetyltransferase (EC 2.3.1.9), encoded by ERG10 [Q6CR40_KLULA].
- acetoacetyl-CoA + coenzyme A => 2 acetyl-CoA in the cytoplasm. acetyl-CoA C-acetyltransferase (reversible) (EC 2.3.1.9), encoded by ERG10 [Q6CR40_KLULA].
- acetoacetyl-CoA + acetyl-CoA + H2O + 8.33334e-06 prot_Q6CRB0 => 3-hydroxy-3-methylglutaryl-CoA + coenzyme A + H+ in the cytoplasm. hydroxymethylglutaryl CoA synthase (No1), encoded by ERG13 [Q6CRB0_KLULA].
- H+ [mitochondrion] + L-glycine [mitochondrion] + lipoylprotein [mitochondrion] + 3.0899e-07 prot_Q6CR09 [cytoplasm] + 3.0899e-07 prot_Q6CR80 [cytoplasm] + 3.0899e-07 prot_Q6CW56 [cytoplasm] + 3.0899e-07 prot_Q6CY31 [cytoplasm] => carbon dioxide [mitochondrion] + S(8)-aminomethyldihydrolipoylprotein [mitochondrion]. glycine-cleavage complex (lipoylprotein) (No1), encoded by GCV3 [Q6CY31_KLULA] and GCV1 [Q6CW56_KLULA] and LPD1 [Q6CR80_KLULA] and GCV2 [Q6CR09_KLULA].
- S(8)-aminomethyldihydrolipoylprotein [mitochondrion] + THF [mitochondrion] + 3.0899e-07 prot_Q6CR09 [cytoplasm] + 3.0899e-07 prot_Q6CR80 [cytoplasm] + 3.0899e-07 prot_Q6CW56 [cytoplasm] + 3.0899e-07 prot_Q6CY31 [cytoplasm] => 5,10-methylenetetrahydrofolate [mitochondrion] + ammonium [mitochondrion] + dihydrolipoylprotein [mitochondrion]. glycine-cleavage complex (lipoylprotein) (No1), encoded by GCV3 [Q6CY31_KLULA] and GCV1 [Q6CW56_KLULA] and LPD1 [Q6CR80_KLULA] and GCV2 [Q6CR09_KLULA].
- dihydrolipoylprotein [mitochondrion] + NAD [mitochondrion] + 3.0899e-07 prot_Q6CR09 [cytoplasm] + 3.0899e-07 prot_Q6CR80 [cytoplasm] + 3.0899e-07 prot_Q6CW56 [cytoplasm] + 3.0899e-07 prot_Q6CY31 [cytoplasm] => H+ [mitochondrion] + lipoylprotein [mitochondrion] + NADH [mitochondrion]. glycine-cleavage complex (lipoylprotein) (No1), encoded by GCV3 [Q6CY31_KLULA] and GCV1 [Q6CW56_KLULA] and LPD1 [Q6CR80_KLULA] and GCV2 [Q6CR09_KLULA].

Genes: BAT2, POT1, ERG10, ALD6, ALD4, ALD5, BAT1, UGA1, GCV3, GCV1, LPD1, GCV2, KGD2, KGD1, ERG13, PDB1, PDA1, PDX1, LAT1